A KEGG organism pathway
Organism: Iodobacter fluviatilis (Prokaryotes > Bacteria > Betaproteobacteria > Iodobacter)
The steps and any description are KEGG's general ones. This genome's genes are matched to them by orthology.
Only part of this genome's gene assignments is listed here.

Reactions:
- Phenylpyruvate <=> L-Phenylalanine. L-Phenylalanine + 2-Oxoglutarate <=> Phenylpyruvate + L-Glutamate (R00694, EC 2.6.1.9). Catalysed by histidinol-phosphate aminotransferase: C1H71_03605.
- Phenylpyruvate => 2-Hydroxyphenylacetate. Phenylpyruvate + Oxygen <=> 2-Hydroxyphenylacetate + CO2 (R01372, EC 1.13.11.27). Catalysed by 4-hydroxyphenylpyruvate dioxygenase: hppD (C1H71_16150).

The pathway described above: Phenylalanine metabolism - Iodobacter fluviatilis
KEGG pathway ifl00360
Class: Metabolism > Amino acid metabolism
